One subsystem of phaeogem Laminaria digitata MALE, a genome-scale metabolic model of Laminaria digitata: 6 reactions and 27 genes.

reaction | equation | compartment | EC | gene rule | PMID
2-Octaprenyl-6-methoxy-benzoquinol methylase | S-adenosyl-L-methionine + 2-methoxy-6-all trans-octaprenyl-1,4-benzoquinol => H+ + S-adenosyl-L-homocysteine + 6-methoxy-3-methyl-2-all-trans-octaprenyl-1,4-benzoquinol | cytosol | - | L_digitata_M_contig126757_2_1 and L_digitata_M_contig37014_1_1 | -
Hydroxybenzoate octaprenyltransferase | all-trans-octaprenyl diphosphate + 4-Hydroxybenzoate => 4-hydroxy-3-octaprenylbenzoate + diphosphate | cytosol | - | (L_digitata_M_contig3261_1_1) or (L_digitata_M_contig7171_5_1) or (L_digitata_M_contig3261_3_1) or (L_digitata_M_contig135058_1_1 and L_digitata_M_contig86773_1_1 and L_digitata_M_contig87852_1_1) or (L_digitata_M_contig135058_1_1) or (L_digitata_M_contig32345_1_1) | -
Octaprenyl-hydroxybenzoate decarboxylase | H+ + 4-hydroxy-3-octaprenylbenzoate => 2-octaprenylphenol + CO2 | cytosol | - | (L_digitata_M_contig126075_1_1 and L_digitata_M_contig127926_2_1) or (L_digitata_M_contig132478_1_1) or (L_digitata_M_contig90572_1_1 and L_digitata_M_contig102947_1_1) or (L_digitata_M_contig120827_1_1) or (L_digitata_M_contig110554_1_1) or (L_digitata_M_contig97697_3_1) or (L_digitata_M_contig100672_1_1) or (L_digitata_M_contig84094_1_1) or (L_digitata_M_contig128337_1_1) or (L_digitata_M_contig20096_2_1) or (L_digitata_M_contig85387_1_1) or (L_digitata_M_contig93675_2_1) | -
2-octaprenylphenol hydroxylase | 2-octaprenylphenol + dioxygen + NADPH + H+ => 3-(all-trans-octaprenyl)benzene-1,2-diol + H2O + NADP+ | cytosol | - | L_digitata_M_contig87649_1_1 | -
2-octaprenyl-6-hydroxyphenyl methylase | S-adenosyl-L-methionine + 3-(all-trans-octaprenyl)benzene-1,2-diol => H+ + 2-methoxy-6-(all-trans-octaprenyl)phenol + S-adenosyl-L-homocysteine | cytosol | - | L_digitata_M_contig108153_1_1 and L_digitata_M_contig93393_2_1 and L_digitata_M_contig153470_1_1 | -
3-Dimethylubiquinonol 3-methyltransferase | S-adenosyl-L-methionine + 3-demethylubiquinol-8 => H+ + ubiquinol-8 + S-adenosyl-L-homocysteine | cytosol | - | L_digitata_M_contig108153_1_1 and L_digitata_M_contig93393_2_1 and L_digitata_M_contig153470_1_1 | -

Genes: L_digitata_M_contig108153_1_1, L_digitata_M_contig93393_2_1, L_digitata_M_contig153470_1_1, L_digitata_M_contig126757_2_1, L_digitata_M_contig37014_1_1, L_digitata_M_contig87649_1_1, L_digitata_M_contig126075_1_1, L_digitata_M_contig127926_2_1, L_digitata_M_contig132478_1_1, L_digitata_M_contig90572_1_1, L_digitata_M_contig102947_1_1, L_digitata_M_contig120827_1_1, L_digitata_M_contig110554_1_1, L_digitata_M_contig97697_3_1, L_digitata_M_contig100672_1_1, L_digitata_M_contig84094_1_1, L_digitata_M_contig128337_1_1, L_digitata_M_contig20096_2_1, L_digitata_M_contig85387_1_1, L_digitata_M_contig93675_2_1, L_digitata_M_contig3261_1_1, L_digitata_M_contig7171_5_1, L_digitata_M_contig3261_3_1, L_digitata_M_contig135058_1_1, L_digitata_M_contig86773_1_1, L_digitata_M_contig87852_1_1, L_digitata_M_contig32345_1_1

Subsystem: ubiquinol-8 biosynthesis (prokaryotic)